A KEGG organism pathway
Organism: Candidatus Xiphinematobacter sp. Idaho Grape (Prokaryotes > Bacteria > Verrucomicrobiota > Xiphinematobacter)
Projected from a reference pathway through KEGG orthologs, so not all of it need apply to this organism.

[Genes]
  pdg (AMD24_00148): Ultraviolet N-glycosylase/AP lyase [K10773; EC 3.2.2.-, 4.2.99.18]
  yfhQ (AMD24_00051): putative A/G-specific adenine glycosylase YfhQ [K03575; EC 3.2.2.31]
  AMD24_00018: Uracil DNA glycosylase superfamily protein [K21929; EC 3.2.2.27]
  exoA (AMD24_00048): Exodeoxyribonuclease [K01142; EC 3.1.11.2]
  recJ (AMD24_00014): Single-stranded-DNA-specific exonuclease RecJ [K07462; EC 3.1.-.-]
  ligA (AMD24_00762): DNA ligase [K01972; EC 6.5.1.2]

This pathway is Base excision repair - Candidatus Xiphinematobacter sp. Idaho Grape.
KEGG pathway xii03410
Class: Genetic Information Processing > Replication and repair
